Organism: Cucumis sativus
Source: MapMan bin assignment (MapMan store resource 536)

Genes assigned to this bin (4):
csav3_2g029110, csav3_3g045510, csav3_5g008640, csav3_6g046770

MapMan bin: Protein modification > S-nitrosylation > protein-S-nitrosothiol reductase (TRX5)
Identifier: 18.7.2
Parent bin: Protein modification > S-nitrosylation
